Metabolism of amine-derived hormones

Organism: Mus musculus
Source: Reactome R-MMU-209776; GO: primary metabolic process (GO:0044238)

Inferred computationally, by protein orthology, from the curated human pathway; names of forms and residue numbers follow that pathway's proteins.

Parent pathway: Amino acid and derivative metabolism
Child pathways:
- Serotonin and melatonin biosynthesis
- Catecholamine biosynthesis
- Thyroxine biosynthesis

References, PMID: 10691773, 3297964, 16942634

Members (sub-pathways included) (22): Aanat, Asmt, Cav1, Cga, Dbh, Ddc, Dio1, Dio2, Dio3, Duox1, Duox2, Duoxa1, Duoxa2, Iyd, Pnmt, Slc5a5, Th, Tph1, Tph2, Tpo, Tshb, Txndc11